Pathway: Selenocompound metabolism - Muntiacus reevesi (Reeves' muntjac)
KEGG pathway mree00450
Organism: Muntiacus reevesi (Reeves' muntjac) (Eukaryotes > Animals > Mammals > Artiodactyla)
Derived from the reference map by orthology, which does not show that the pathway is active here.
Class: Metabolism > Metabolism of other amino acids

Reactions
  L-Selenocysteine => L-Alanine + Hydrogen selenide. L-Selenocysteine + Reduced acceptor <=> Hydrogen selenide + L-Alanine + Acceptor (R03599, EC 4.4.1.16). Catalysed by selenocysteine lyase: SCLY (136155439).
  Hydrogen selenide => Selenophosphoric acid. ATP + Hydrogen selenide + H2O <=> AMP + Selenophosphoric acid + Orthophosphate (R03595, EC 2.7.9.3). Catalysed by selenide, water dikinase: SEPHS1 (136159194), SEPHS2 (136160674).
  O-Phosphoseryl-tRNA(Sec) + Selenophosphoric acid => L-Selenocysteinyl-tRNA(Sec). O-Phosphoseryl-tRNA(Sec) + Selenophosphoric acid + H2O <=> L-Selenocysteinyl-tRNA(Sec) + 2 Orthophosphate (R08224, EC 2.9.1.2). Catalysed by O-phospho-L-seryl-tRNASec:L-selenocysteinyl-tRNA synthase: SEPSECS (136147854).
  Dimethyl selenide <=> Trimethylselenonium. S-Adenosyl-L-methionine + Dimethyl selenide <=> S-Adenosyl-L-homocysteine + Trimethylselenonium (R09370, EC 2.1.1.96). Catalysed by methyltransferase: INMT (136171146).
  Selenate => Adenylyl selenate. ATP + Selenate <=> Diphosphate + Adenylyl selenate (R04929, EC 2.7.7.4). Catalysed by 3'-phosphoadenosine 5'-phosphosulfate synthase: PAPSS1 (136147835), PAPSS2 (136159951).
  Se-Methyl-L-selenocysteine => Methaneselenol. Se-Methyl-L-selenocysteine + H2O <=> Pyruvate + Ammonia + Methaneselenol (R09366, EC 4.4.1.1, 4.4.1.13). Catalysed by kynurenine---oxoglutarate transaminase / cysteine-S-conjugate beta-lyase / glutamine---phenylpyruvate transaminase: KYAT3 (136149339), KYAT1 (136163721); cystathionine gamma-lyase: CTH (136150275).
  Se-Methyl-L-selenocysteine => Methylselenopyruvate. Se-Methyl-L-selenocysteine + 4-Methylthio-2-oxobutanoic acid <=> Methylselenopyruvate + L-Methionine (R09373, EC 2.6.1.-). Catalysed by kynurenine---oxoglutarate transaminase / cysteine-S-conjugate beta-lyase / glutamine---phenylpyruvate transaminase: KYAT3, KYAT1.
  L-Selenocystathionine => Selenohomocysteine. L-Selenocystathionine + H2O <=> Selenohomocysteine + Ammonia + Pyruvate (R04941, EC 4.4.1.13). Catalysed by kynurenine---oxoglutarate transaminase / cysteine-S-conjugate beta-lyase / glutamine---phenylpyruvate transaminase: KYAT3, KYAT1.
  Selenohomocysteine => L-Selenomethionine. Selenohomocysteine + 5-Methyltetrahydropteroyltri-L-glutamate <=> L-Selenomethionine + Tetrahydropteroyltri-L-glutamate (R09365, EC 2.1.1.13). Catalysed by 5-methyltetrahydrofolate--homocysteine methyltransferase: MTR (136159723).
  L-Selenomethionine => Methaneselenol. L-Selenomethionine + H2O <=> Methaneselenol + Ammonia + 2-Oxobutanoate (R04770, EC 4.4.1.1). Catalysed by cystathionine gamma-lyase: CTH.
  L-Selenomethionine => Selenomethionyl-tRNA(Met). ATP + L-Selenomethionine + tRNA(Met) <=> AMP + Diphosphate + Selenomethionyl-tRNA(Met) (R04773, EC 6.1.1.10). Catalysed by methionyl-tRNA synthetase: MARS2 (136165030), MARS1 (136167290).
  Selenite => Hydrogen selenide. Hydrogen selenide + 3 NADP+ + 3 H2O <=> Selenite + 3 NADPH + 5 H+ (R03596, EC 1.8.1.9). Catalysed by thioredoxin reductase (NADPH): TXNRD2 (136145510), TXNRD3 (136166975), TXNRD1 (136169935).
  L-Seryl-tRNA(Sec) => O-Phosphoseryl-tRNA(Sec). L-Seryl-tRNA(Sec) + ATP <=> O-Phosphoseryl-tRNA(Sec) + ADP (R08223, EC 2.7.1.164). Catalysed by O-phosphoseryl-tRNA(Sec) kinase: PSTK (136160184).
  Methylselenic acid => Methaneselenol. 2 NADPH + 2 H+ + Methylselenic acid <=> 2 NADP+ + 2 H2O + Methaneselenol (R09372, EC 1.8.1.9). Catalysed by thioredoxin reductase (NADPH): TXNRD2, TXNRD3, TXNRD1.
